Pathway: Glycerolipid metabolism - Peromyscus leucopus (white-footed mouse)
KEGG pathway pleu00561
Organism: Peromyscus leucopus (white-footed mouse) (Eukaryotes > Animals > Mammals > Rodents)
Projected from a reference pathway through KEGG orthologs, so not all of it need apply to this organism.
Class: Metabolism > Lipid metabolism

[Triacylglycerol biosynthesis (module M00089, complete in this genome)]
Step 1: sn-Glycerol 3-phosphate => 1-Acyl-sn-glycerol 3-phosphate. sn-Glycerol 3-phosphate + Acyl-CoA <=> 1-Acyl-sn-glycerol 3-phosphate + CoA (R00851, EC 2.3.1.15). Catalysed by glycerol-3-phosphate O-acyltransferase 1/2: Gpam (114697054), Gpat2 (114709091); glycerol-3-phosphate O-acyltransferase 3/4: Gpat3 (114691771), Gpat4 (114705733).
Step 2: 1-Acyl-sn-glycerol 3-phosphate => Phosphatidate. Phosphatidate + CoA <=> 1-Acyl-sn-glycerol 3-phosphate + Acyl-CoA (R02241, EC 2.3.1.51). Catalysed by lysophosphatidate acyltransferase: Agpat2 (114692823), Agpat1 (114705796); lysocardiolipin and lysophospholipid acyltransferase: Lclat1 (114696147); lysophospholipid acyltransferase 1/2: Mboat1 (114701069), Mboat2 (114709773); lysophosphatidic acid acyltransferase / lysophosphatidylinositol acyltransferase: Agpat3 (114685816), Agpat4 (114691363); lysophosphatidiate acyltransferase: 114689418, Agpat5 (114701874).
Step 3: Phosphatidate => 1,2-Diacyl-sn-glycerol. Phosphatidate + H2O <=> 1,2-Diacyl-sn-glycerol + Orthophosphate (R02239, EC 3.1.3.4). Catalysed by phospholipid phosphatase: Plpp2 (114689172), Plpp1 (114703628), Plpp3 (114705854); phosphatidate phosphatase LPIN: Lpin3 (114692581), Lpin2 (114696417), Lpin1 (114698833); diacylglycerol diphosphate phosphatase / phosphatidate phosphatase: Plpp5 (114681350), Plpp4 (114692366).
Step 4: 1,2-Diacyl-sn-glycerol => Triacylglycerol. Triacylglycerol + CoA <=> 1,2-Diacyl-sn-glycerol + Acyl-CoA (R02251, EC 2.3.1.20). Catalysed by diacylglycerol O-acyltransferase 1: Dgat1 (114694176); diacylglycerol O-acyltransferase 2: Dgat2 (114698694); 2-acylglycerol O-acyltransferase 3: Mogat3 (114710298).

[Acylglycerol degradation (module M00098, complete in this genome)]
Step 1: Triacylglycerol => 1,2-Diacyl-sn-glycerol. Triacylglycerol + H2O <=> 1,2-Diacyl-sn-glycerol + Fatty acid (R02250, EC 3.1.1.3). Catalysed by bile salt-stimulated lipase: Cel (114702783); patatin-like phospholipase domain-containing protein 3: Pnpla3 (114682758); pancreatic triacylglycerol lipase: 114701057, 114701058; pancreatic lipase-related protein 1: Pnliprp1 (114701056); pancreatic lipase-related protein 2: 114701045; patatin-like phospholipase domain-containing protein 2: Pnpla2 (114693780); hepatic triacylglycerol lipase: Lipc (114690768); endothelial lipase: Lipg (114694873).
Step 2: 1,2-Diacyl-sn-glycerol => 1-Acylglycerol. 1,2-Diacyl-sn-glycerol + H2O <=> 1-Acylglycerol + Fatty acid (R02687, EC 3.1.1.3). Catalysed by bile salt-stimulated lipase: Cel; patatin-like phospholipase domain-containing protein 3: Pnpla3; pancreatic triacylglycerol lipase: 114701057, 114701058; pancreatic lipase-related protein 1: Pnliprp1; pancreatic lipase-related protein 2: 114701045; patatin-like phospholipase domain-containing protein 2: Pnpla2; hepatic triacylglycerol lipase: Lipc; endothelial lipase: Lipg.
Step 3: 1-Acylglycerol => Glycerol. 1-Acylglycerol + H2O <=> Glycerol + Fatty acid (R01351, EC 3.1.1.23). Catalysed by acylglycerol lipase: Mgll (114681043); abhydrolase domain-containing protein 16A: Abhd16a (114705871).

[Further reactions]
  Glycerol => sn-Glycerol 3-phosphate. ATP + Glycerol <=> ADP + sn-Glycerol 3-phosphate (R00847, EC 2.7.1.30). Catalysed by glycerol kinase: Gk (114683597), 114694795, Gk2 (114695743).
  1-Acylglycerol => 1-Acyl-sn-glycerol 3-phosphate. ATP + 1-Acylglycerol <=> ADP + 1-Acyl-sn-glycerol 3-phosphate (R02757, EC 2.7.1.94). Catalysed by acylglycerol kinase: Agk (114684464).
  1-Acylglycerol => 1,2-Diacyl-sn-glycerol. Acyl-CoA + 1-Acylglycerol <=> CoA + 1,2-Diacyl-sn-glycerol (R03755, EC 2.3.1.22). Catalysed by 2-acylglycerol O-acyltransferase 3: Mogat3; 2-acylglycerol O-acyltransferase 2: Mogat2 (114698695), 114710299; 2-acylglycerol O-acyltransferase 1: Mogat1 (114706794).
  1,2-Diacyl-sn-glycerol => Phosphatidate. ATP + 1,2-Diacyl-sn-glycerol <=> ADP + Phosphatidate (R02240, EC 2.7.1.107). Catalysed by diacylglycerol kinase (ATP): Dgka (114681770), Dgki (114691011), Dgkq (114691842), Dgkb (114695088), Dgkg (114697119), Dgkd (114697892), Dgke (114699245), Dgkh (114699502), Dgkz (114699705), Dgkk (114710007).
  Digalactosyl-diacylglycerol => 1,2-Diacyl-3-beta-D-galactosyl-sn-glycerol. Digalactosyl-diacylglycerol + H2O <=> 1,2-Diacyl-3-beta-D-galactosyl-sn-glycerol + D-Galactose (R04470, EC 3.2.1.22). Catalysed by alpha-galactosidase: Gla (114697017).
  Triacylglycerol => Fatty acid + 1,2-Diacyl-sn-glycerol. Glycerol + Fatty acid <=> Triacylglycerol (R01350, EC 3.1.1.34). Catalysed by lipoprotein lipase: Lpl (114703117).
  1-Acylglycerol => 1,2-Diacyl-sn-glycerol. 2,3-Dehydroacyl-CoA + 1-Acylglycerol <=> CoA + 1,2-Diacyl-sn-glycerol (R03756, EC 2.3.1.22). Catalysed by 2-acylglycerol O-acyltransferase 3: Mogat3; 2-acylglycerol O-acyltransferase 2: Mogat2, 114710299; 2-acylglycerol O-acyltransferase 1: Mogat1.
  Glycerone => Glycerone phosphate. ATP + Glycerone <=> ADP + Glycerone phosphate (R01011, EC 2.7.1.29). Catalysed by triose/dihydroxyacetone kinase / FAD-AMP lyase (cyclizing): Tkfc (114703419).
  Glycerol <=> D-Glyceraldehyde. Glycerol + NAD+ <=> D-Glyceraldehyde + NADH + H+ (R01036, EC 1.1.1.21). Catalysed by aldehyde reductase: 114691033, 114691034, 114691036, 114691037, 114691039.
  D-Glyceraldehyde <=> D-Glycerate. D-Glyceraldehyde + NAD+ + H2O <=> D-Glycerate + NADH + H+ (R01752, EC 1.2.1.3). Catalysed by aldehyde dehydrogenase (NAD+): Aldh2 (114681892), Aldh3a2 (114683273), Aldh1b1 (114684962), Aldh16a1 (114687173); aldehyde dehydrogenase family 9 member A1: Aldh9a1 (114689914), 114694603, 114695271; aldehyde dehydrogenase family 7 member A1: Aldh7a1 (114706088).
  D-Glycerate => 2-Phospho-D-glycerate. D-Glycerate + ATP <=> 2-Phospho-D-glycerate + ADP (R08572, EC 2.7.1.165). Catalysed by glycerate 2-kinase: Glyctk (114693505).
  Glycerol <=> D-Glyceraldehyde. Glycerol + NADP+ <=> D-Glyceraldehyde + NADPH + H+ (R01041, EC 1.1.1.2, 1.1.1.21). Catalysed by alcohol dehydrogenase (NADP+): Akr1a1 (114707058); aldehyde reductase: 114691033, 114691034, 114691036, 114691037, 114691039.

[Compounds on the reference map, across all species]
UDP-glucose; Acyl-CoA; sn-Glycerol 3-phosphate; D-Glucose 1-phosphate; Glycerone phosphate; Glycerol; Fatty acid; Acyl-[acyl-carrier protein]; Glycerone; 3-Phospho-D-glycerate; D-Glycerate; Phosphatidate; Triacylglycerol; D-Glyceraldehyde; 2-Phospho-D-glycerate; 1,2-Diacyl-sn-glycerol; 1-Acyl-sn-glycerol 3-phosphate; 3-Hydroxypropanal; 1-Acylglycerol; Acyl phosphate; Propane-1,3-diol; 1,2-Diacyl-3-beta-D-galactosyl-sn-glycerol; 3-D-Glucosyl-1,2-diacylglycerol; 2-Acyl-3-O-(beta-D-galactosyl)-sn-glycerol; 1,2-Diacyl-3-[3-(alpha-D-N-acetylneuraminyl)-beta-D-galactosyl]-sn-glycerol; 3-beta-D-Galactosyl-sn-glycerol; Digalactosyl-diacylglycerol; Acyl1-monogalactosyl-diacylglycerol; Diglucosyldiacylglycerol; Glycerophosphoglycoglycerolipid; Lipoteichoic acid; 1,2-Diacyl-3-alpha-D-glucosyl-sn-glycerol; alpha-Kojibiosyldiacylglycerol; UDP-6-sulfoquinovose; Sulfoquinovosyldiacylglycerol; Glycerophosphoglycoglycerolipid; Lipoteichoic acid; 1,2-Diacyl-3-O-[beta-D-galactosyl-(1->6)-beta-D-galactosyl]-sn-glycerol

[Modules complete in this genome]
  Acylglycerol degradation (M00098)
  Triacylglycerol biosynthesis (M00089)

[Related pathways]
  Glycolysis / Gluconeogenesis; Fatty acid degradation; Glycerophospholipid metabolism
